Nucleotide metabolism > pyrimidines > catabolism > pseudouridine catabolic pathway > pseudouridine monophosphate glycosylase (PUMY)
Triticum aestivum, MapMan bin assignment (PLAZA 5.0)

Identifier: 6.2.4.7.2
Parent bin: Nucleotide metabolism > pyrimidines > catabolism > pseudouridine catabolic pathway

Genes assigned to this bin (3):
- LOC123093400 (pseudouridine-5'-phosphate glycosidase)
- LOC123084704 (pseudouridine-5'-phosphate glycosidase)
- LOC123098675 (pseudouridine-5'-phosphate glycosidase)
